Organism: Candidatus Daviesbacteria bacterium, genome GCA_016432425.1 (Other_Bacteria); 1 of 13 orthologous groups of one pathway present.

- GadA, Aspartate 1-decarboxylase (COG0076; EC 4.1.1.11): HYW45_03890 (QQG43311.1, 488 aa)
  L-aspartate + H(+) = beta-alanine + CO2
Not found in this genome: PanB (COG0413), PanE (COG1893), PanD (COG0853), PanC (COG0414), aPPS (COG1701), CoaA (COG1072), PanK (COG5146), PoK (COG1829), CoaBC (COG0452), CoaD (COG0669), CAB4 (COG1019), CoaE (COG0237)

Pathway or system: Pantothenate/CoA biosynthesis.
